MMR (Mouse-GEM): Vitamin B6 metabolism
Organism: Mus musculus
11 reactions and 7 genes.

1. HMR_4064, EC 3.1.3.74
   H2O + pyridoxal-phosphate → Pi + pyridoxal  (cytosol)
   Genes: Klhl23 or Pdxp or Phospho2 or Sh3bp1

2. HMR_4065, EC 2.7.1.35
   ATP + pyridoxal → ADP + pyridoxal-phosphate  (cytosol)
   Genes: Pdxk

3. HMR_4071, EC 1.1.3.12, 1.4.3.5
   H2O2 + pyridoxal ⇌ O2 + pyridoxine  (cytosol)
   Genes: Pnpo

4. HMR_4066, EC 2.7.1.35
   ATP + pyridoxine → ADP + pyridoxine-phosphate  (cytosol)
   Genes: Pdxk

5. HMR_4067, EC 1.4.3.5
   O2 + pyridoxine-phosphate → H2O2 + pyridoxal-phosphate  (cytosol)
   Genes: Pnpo

6. HMR_8725, EC 3.1.3.74
   H2O + pyridoxine-phosphate → Pi + pyridoxine  (cytosol)
   Genes: Pdxp or Phospho2

7. HMR_8102, EC 1.2.3.1
   H2O + O2 + pyridoxal → 4-pyridoxate + H2O2  (cytosol)
   Genes: Aox1

8. HMR_4068, EC 2.7.1.35
   ATP + pyridoxamine → ADP + pyridoxamine-phosphate  (cytosol)
   Genes: Pdxk

9. HMR_4069, EC 1.4.3.5
   H2O + O2 + pyridoxamine-phosphate → H2O2 + NH3 + pyridoxal-phosphate  (cytosol)
   Genes: Pnpo

10. HMR_8724, EC 3.1.3.74
   H2O + pyridoxamine-phosphate → Pi + pyridoxamine  (cytosol)
   Genes: Pdxp or Phospho2

11. HMR_4070, EC 1.4.3.5
   H2O + O2 + pyridoxamine → H2O2 + NH3 + pyridoxal  (cytosol)
   Genes: Pnpo

Genes: Klhl23, Pdxp, Phospho2, Sh3bp1, Pdxk, Pnpo, Aox1